MapMan bin: RNA processing > organelle machinery > RNA modification > C-to-U RNA editing > PPR-type RNA editing factor activities > RNA editing factor (PPME)
Species: Solanum lycopersicum
Database: MapMan bin assignment (PLAZA 5.0)
Identifier: 16.11.3.3.4.58
Parent bin: RNA processing > organelle machinery > RNA modification > C-to-U RNA editing > PPR-type RNA editing factor activities

Genes assigned to this bin (1):
- Solyc03g118790.3
